Scf00232.g13345 targets
Utricularia gibba, PlantRegMap

Method: promoter motif matches that lie in conserved elements or pass the FunTFBS conservation filter

Targets with a functional binding site (FunTFBS) (11):
Scf00845.g22206, Scf00004.g748, Scf00709.g21022, Scf00218.g12937, Scf00078.g7254, Scf00047.g5261, Scf00016.g2376, Scf00016.g2375, Scf00231.g13314, Scf00032.g3963, Scf00349.g15997

Targets with a motif in a conserved element (43):
Scf00185.g11805, Scf00050.g5473, Scf00420.g17370, Scf00444.g17792, Scf00947.g22886, Scf00033.g4084, Scf00323.g15473, Scf00388.g16780, Scf00035.g4281, Scf00870.g22377, Scf00173.g11490, Scf00870.g22378, Scf00340.g15821, Scf00167.g11306, Scf00218.g12916, Scf00215.g12818, Scf00267.g14216, Scf00001.g99, Scf00151.g10675, Scf00251.g13810, Scf00122.g9555, Scf00587.g19801, Scf00245.g13656, Scf00735.g21277, Scf00232.g13345,
Scf00032.g4007, Scf00623.g20170, Scf00001.g155, Scf00111.g9026, Scf00120.g9462, Scf01134.g23868, Scf00236.g13455, Scf00331.g15629, Scf00242.g13596, Scf00378.g16599, Scf00349.g16002, Scf00016.g2303, Scf00378.g16600, Scf00516.g18915, Scf00006.g1106, Scf00200.g12325, Scf00001.g156, Scf00895.g22561
